Malonyl-CoA biosynthesis in Ligilactobacillus araffinosus DSM 20653

Class: Lipid metabolism. Proteins placed by automatic annotation (unreviewed entries).

Sub-pathway: malonyl-CoA from acetyl-CoA
Step 1 of 1: acetyl-CoA carboxytransferase (EC 2.1.3.15). Genes: FC64_GL000906 (A0A0R1ZAF3), accD (FC64_GL000905, A0A0R1ZJ20)
  N(6)-carboxybiotinyl-L-lysyl-[protein] + acetyl-CoA = N(6)-biotinyl-L-lysyl-[protein] + malonyl-CoA [RHEA:54728]
